Cysteine degradation

Organism: Cajanus cajan
Source: Plant Reactome R-CCA-1119612; GO: L-cysteine catabolic process (GO:0019448)

Inferred computationally, by protein orthology, from the curated rice pathway; names of forms and residue numbers follow that pathway's proteins.

Parent pathway: Amino acid catabolism

Steps (the source gives no order; links and order are inferred where one step's product is used by another):

1. Formation of sulfite
Reaction: S-sulfanylglutathione + H2O + O2 => sulfite(2-) + GSH
Compartment: mitochondrial matrix
Catalysed by: C.cajan_29711, sulfur dioxygenase activity (EC 1.13.11.18)
Where:
  GSH = glutathione
Followed by: step 2

2. Conversion of sulfite to sulfate
Reaction: H2O + sulfite(2-) + O2 => H2O2 + SO4(2-)
Compartment: mitochondrial matrix
Catalysed by: C.cajan_02180, sulfite oxidase activity (EC 1.8.3.1)
Where:
  SO4(2-) = sulfate

3. Conversion of L-Cys to L-Ala
Reaction: a protein L-cysteine + L-Cys => L-Ala + a protein-S-sulfanylcysteine
Compartment: mitochondrial matrix
Catalysed by: C.cajan_13000, cysteine desulfurase activity (EC 2.8.1.7)
Where:
  L-Cys = L-cysteine zwitterion
  L-Ala = L-alanine zwitterion

4. Conversion of L-Cys to sulfide
Reaction: H2O + L-Cys => NH3 + S(2-) + PYR
Compartment: peroxisomal matrix
Catalysed by: Homologues of L-cysteine desulfhydrase 2, L-cysteine desulfhydrase activity (EC 4.4.1.1)
Where:
  S(2-) = sulfide(2-)
  PYR = pyruvate
  Homologues of L-cysteine desulfhydrase 2 = any of C.cajan_48334, C.cajan_10639, C.cajan_03819

5. Conversion of L-Cys to sulfide
Reaction: H2O + L-Cys => NH3 + PYR + S(2-)
Compartment: cytosol
Catalysed by: Homologues of L-cysteine desulfhydrase 1, L-cysteine desulfhydrase activity (EC 4.4.1.1)
Where:
  Homologues of L-cysteine desulfhydrase 1 = any of C.cajan_48334, C.cajan_10639, C.cajan_03819

6. Conversion of 3-mercaptopyruvate to pyruvate
Reaction: 3MPYR + HCN => HSCN + PYR
Compartment: mitochondrial matrix
Catalysed by: C.cajan_33818 [cytosol], 3-mercaptopyruvate sulfurtransferase activity (EC 2.8.1.2)
Where:
  3MPYR = 3-mercaptopyruvate
  HCN = hydrogen cyanide
  HSCN = thiocyanate

Genes (7): C.cajan_02180, C.cajan_03819, C.cajan_10639, C.cajan_13000, C.cajan_29711, C.cajan_33818, C.cajan_48334